L-histidine degradation into L-glutamate in Methylobacterium tarhaniae

Class: Amino-acid degradation. Proteins placed by automatic annotation (unreviewed entries).

Sub-pathway: N-formimidoyl-L-glutamate from L-histidine
Step 1 of 3: histidine ammonia-lyase (EC 4.3.1.3). Genes: hutH (VQ03_16685, A0A0J6SZB4)
  L-histidine = trans-urocanate + NH4(+) [RHEA:21232]
Step 2 of 3: urocanate hydratase (EC 4.2.1.49). Genes: hutU (VQ03_16680, A0A0J6SYK1)
  4-imidazolone-5-propanoate = trans-urocanate + H2O [RHEA:13101]
Step 3 of 3: imidazolonepropionase (EC 3.5.2.7). Genes: hutI (VQ03_16690, A0A0J6SY64)
  4-imidazolone-5-propanoate + H2O = N-formimidoyl-L-glutamate [RHEA:23660]
